EMBL GEMs Xenorhabdus koppenhoeferi DSM 18168: Nitrogen metabolism
Organism: Xenorhabdus koppenhoeferi DSM 18168
5 reactions and 1 gene.
The model file names no subsystems; reactions are grouped by the subsystem or pathway that their identifiers have in BiGG, VMH, KEGG or MetaCyc, so a group may be only a fragment of its pathway.

1. 4-(2-Aminoethyl)-1,2-benzenediol:oxygen oxidoreductase(deaminating)(flavin-containing), EC 1.4.99.4
   Dopamine + H2O + O2 -> 3,4-Dihydroxyphenylacetaldehyde + Hydrogen peroxide + Ammonium  (periplasm)

2. Allantoinase, EC 3.5.2.5
   Allantoin + H2O -> Allantoate + H+  (cytosol)

3. Phenethylamine oxidase, EC 1.4.3.6
   H2O + O2 + Phenethylamine -> Hydrogen peroxide + Ammonium + Phenylacetaldehyde  (periplasm)

4. Tyramine:oxygen oxidoreductase(deaminating)(flavin-containing) (periplasm), EC 1.4.99.4
   H2O + O2 + Tyramine -> 4-Hydroxyphenylacetaldehyde + Hydrogen peroxide + Ammonium  (periplasm)

5. Ureidoglycolate hydrolase, EC 3.5.3.19
   2 H+ + H2O + (-)-Ureidoglycolate -> CO2 + Glyoxylate + 2 Ammonium  (cytosol)
   Genes: WP_092547242.1